Tetrahydrofolate interconversion in Betta splendens

Class: One-carbon metabolism. Proteins placed by automatic annotation (unreviewed entries).

Member: glycine hydroxymethyltransferase (EC 2.1.2.1). Genes: shmt2 (A0A6P7MNS9), shmt1 (A0A6P7N8F7)
  (6R)-5,10-methylene-5,6,7,8-tetrahydrofolate + glycine + H2O = (6S)-5,6,7,8-tetrahydrofolate + L-serine [RHEA:15481]
Member: methenyltetrahydrofolate cyclohydrolase (EC 3.5.4.9); formate--tetrahydrofolate ligase (EC 6.3.4.3). Genes: mthfd1b (A0A6P7LP98)
  (6R)-5,10-methenyltetrahydrofolate + H2O = (6R)-10-formyltetrahydrofolate + H(+) [RHEA:23700]
  (6S)-5,6,7,8-tetrahydrofolate + formate + ATP = (6R)-10-formyltetrahydrofolate + ADP + phosphate [RHEA:20221]
Other members. Genes: mthfd1l (A0A6P7LSA0)
